# Protein modification > acetylation > NatC N-terminal acetylase complex > auxiliary component NAA35

Organism: Miscanthus sinensis
Source: MapMan bin assignment (PLAZA 5.0)

Genes assigned to this bin (2):
- Misin07G529800
- Misin08G313700

Identifier: 18.2.3.2
Parent bin: Protein modification > acetylation > NatC N-terminal acetylase complex
